EMBL GEMs Arenitalea lutea P7 3 5: Central Metabolism
Organism: Arenitalea lutea P7 3 5
5 reactions and 8 genes.
The model file names no subsystems; reactions are grouped by the subsystem or pathway that their identifiers have in BiGG, VMH, KEGG or MetaCyc, so a group may be only a fragment of its pathway.

1. Glycerol-3-phosphate dehydrogenase (FAD) (G3PD), EC 1.1.99.5
   FAD + Glycerol 3-phosphate -> Dihydroxyacetone phosphate + FADH2  (cytosol)
   Genes: WP_019387623.1

2. Inositol 2-dehydrogenase (INS2D), EC 1.1.1.18
   Myo-Inositol + NAD+ -> H+ + NADH + 2-Inosose  (cytosol)
   Genes: WP_019386971.1

3. 3-oxoacid CoA-transferase (Succinyl-CoA: acetoacetate) (OCOAT1), EC 2.8.3.5
   Acetoacetate + Succinyl-CoA -> Acetoacetyl-CoA + Succinate  (cytosol)
   Genes: WP_019388069.1 or WP_019388070.1 or (WP_019388069.1 and WP_019388070.1)

4. Fumarate reductase / succinate dehydrogenase (irreversible) (periplasmic, membrane potential dissipating) (FRD2rpp)
   Menaquinone 8 [cytosol] + Succinate [cytosol] + 2 H+ [periplasm] -> Fumarate [cytosol] + 2 H+ [cytosol] + Menaquinol 8 [cytosol]
   Genes: WP_019385989.1 and WP_019385990.1 and WP_019385991.1

5. Pyruvate,phosphate dikinase. (PPDK), EC 2.7.9.1
   ATP + Phosphate + Pyruvate -> AMP + H+ + Phosphoenolpyruvate + Diphosphate  (cytosol)
   Genes: WP_019387085.1

Genes: WP_019385989.1, WP_019385990.1, WP_019385991.1, WP_019387623.1, WP_019386971.1, WP_019388069.1, WP_019388070.1, WP_019387085.1